L-cysteine biosynthesis in Klebsormidium nitens

Class: Amino-acid biosynthesis. Proteins placed by automatic annotation (unreviewed entries).

Other members. Genes: KFL_000890340 (A0A1Y1HSZ5), KFL_001370090 (A0A1Y1I107), KFL_002910120 (A0A1Y1I692)
